Alginate biosynthesis in Marinobacter mobilis

Class: Glycan biosynthesis. Proteins placed by automatic annotation (unreviewed entries).

Member: mannuronan 5-epimerase (EC 5.1.3.37). Genes: SAMN04487960_10256 (A0A1H2S8A9)
  [(1->4)-beta-D-mannuronosyl](n) = [alginate](n) [RHEA:45572]
